Organism: Dicentrarchus labrax. Proteins placed by automatic annotation (unreviewed entries).

Sub-pathway: (R)-lactate from methylglyoxal
Step 1 of 2: lactoylglutathione lyase (EC 4.4.1.5). Genes: LOC127368404 (A0A8C4GGG2), LOC127352050 (A0A8C4H203)
  (R)-S-lactoylglutathione = methylglyoxal + glutathione [RHEA:19069]

Pathway: methylglyoxal degradation (secondary metabolite metabolism) in Dicentrarchus labrax.
